Streptomycin biosynthesis - Candidatus Kinetoplastidibacterium galati
KEGG pathway kga00521
Organism: Candidatus Kinetoplastidibacterium galati (Prokaryotes > Bacteria > Betaproteobacteria > Kinetoplastidibacterium)
Projected from a reference pathway through KEGG orthologs, so not all of it need apply to this organism.
Class: Metabolism > Biosynthesis of other secondary metabolites

[Reactions]
1D-myo-Inositol 3-phosphate => myo-Inositol. 1D-myo-Inositol 3-phosphate + H2O <=> myo-Inositol + Orthophosphate (R01187, EC 3.1.3.25). Catalysed by myo-inositol-1(or 4)-monophosphatase: ST1E_0370.
